L-homocysteine biosynthesis in Leptospira noumeaensis

Class: Amino-acid biosynthesis. Proteins placed by automatic annotation (unreviewed entries).

Sub-pathway: L-homocysteine from S-adenosyl-L-homocysteine
Step 1 of 1: adenosylhomocysteinase (EC 3.13.2.1). Genes: ahcY (EHQ24_07840, A0A4R9I9P0)
  S-adenosyl-L-homocysteine + H2O = L-homocysteine + adenosine [RHEA:21708]
